Alpha-ribazole biosynthesis in Lachnoanaerobaculum saburreum F0468

Class: Nucleoside biosynthesis. Proteins placed by automatic annotation (unreviewed entries).

Sub-pathway: alpha-ribazole from 5,6-dimethylbenzimidazole
Step 1 of 2: nicotinate-nucleotide--dimethylbenzimidazole phosphoribosyltransferase (EC 2.4.2.21). Genes: HMPREF9970_1117 (I0RB37)
  5,6-dimethylbenzimidazole + nicotinate beta-D-ribonucleotide = alpha-ribazole 5'-phosphate + nicotinate + H(+) [RHEA:11196]
